Glycine biosynthesis in Calditerricola satsumensis

Class: Amino-acid biosynthesis. Proteins placed by automatic annotation (unreviewed entries).

Sub-pathway: glycine from L-serine
Step 1 of 1: glycine hydroxymethyltransferase (EC 2.1.2.1). Genes: glyA (GCM10007043_16810, A0A8J3B8K7)
  (6R)-5,10-methylene-5,6,7,8-tetrahydrofolate + glycine + H2O = (6S)-5,6,7,8-tetrahydrofolate + L-serine [RHEA:15481]
